Kluyveromyces_marxianus (Yeast-Species-GEMs, models): Reactions with no subsystem (part 2 of 10)
Organism: Kluyveromyces marxianus
1874 reactions and 395 genes.

reaction | equation | compartment | EC | gene rule | PMID
r_2270: 3-hydroxyacyl-CoA dehydrogenase (3-oxohexacosanoyl-CoA) | (S)-3-hydroxyhexacosanoyl-CoA + NAD -> 3-oxohexacosanoyl-CoA + H+ + NADH | peroxisome | 1.1.1.n12, 4.2.1.119 | FOX2 | -
r_2254: 2-enoyl-CoA hydratase (3-hydroxybutanoyl-CoA) | H2O + but-2-enoyl-CoA -> (R)-3-hydroxybutanoyl-CoA | peroxisome | 1.1.1.n12, 4.2.1.119 | FOX2 | -
r_2271: 3-hydroxyacyl-CoA dehydrogenase (3-oxobutanoyl-CoA) | NAD + (R)-3-hydroxybutanoyl-CoA -> H+ + NADH + acetoacetyl-CoA | peroxisome | 1.1.1.n12, 4.2.1.119 | FOX2 | -
r_2255: 2-enoyl-CoA hydratase (3-hydroxyhexanoyl-CoA) | H2O + trans-hex-2-enoyl-CoA -> (R)-3-hydroxyhexanoyl-CoA | peroxisome | 1.1.1.n12, 4.2.1.119 | FOX2 | -
r_2272: 3-hydroxyacyl-CoA dehydrogenase (3-oxohexanoyl-CoA) | NAD + (R)-3-hydroxyhexanoyl-CoA -> H+ + NADH + 3-oxohexanoyl-CoA | peroxisome | 1.1.1.n12, 4.2.1.119 | FOX2 | -
r_2256: 2-enoyl-CoA hydratase (3-hydroxyoctanoyl-CoA) | H2O + trans-oct-2-enoyl-CoA -> (R)-3-hydroxyoctanoyl-CoA | peroxisome | 1.1.1.n12, 4.2.1.119 | FOX2 | -
r_2273: 3-hydroxyacyl-CoA dehydrogenase (3-oxooctanoyl-CoA) | NAD + (R)-3-hydroxyoctanoyl-CoA -> H+ + NADH + 3-oxooctanoyl-CoA | peroxisome | 1.1.1.n12, 4.2.1.119 | FOX2 | -
r_2257: 2-enoyl-CoA hydratase (3-hydroxyicosanoyl-CoA) | H2O + trans-icos-2-enoyl-CoA -> (R)-3-hydroxyicosanoyl-CoA | peroxisome | 1.1.1.n12, 4.2.1.119 | FOX2 | -
r_2274: 3-hydroxyacyl-CoA dehydrogenase (3-oxoicosanoyl-CoA) | NAD + (R)-3-hydroxyicosanoyl-CoA -> H+ + NADH + 3-oxoicosanoyl-CoA | peroxisome | 1.1.1.n12, 4.2.1.119 | FOX2 | -
r_2258: 2-enoyl-CoA hydratase (3-hydroxydocosanoyl-CoA) | H2O + trans-docos-2-enoyl-CoA -> (R)-3-hydroxydocosanoyl-CoA | peroxisome | 1.1.1.n12, 4.2.1.119 | FOX2 | -
r_2275: 3-hydroxyacyl-CoA dehydrogenase (3-oxodocosanoyl-CoA) | NAD + (R)-3-hydroxydocosanoyl-CoA -> H+ + NADH + 3-oxodocosanoyl-CoA | peroxisome | 1.1.1.n12, 4.2.1.119 | FOX2 | -
r_2259: 2-enoyl-CoA hydratase (3-hydroxytetracosanoyl-CoA) | H2O + trans-tetracos-2-enoyl-CoA -> (R)-3-hydroxytetracosanoyl-CoA | peroxisome | 1.1.1.n12, 4.2.1.119 | FOX2 | -
r_2276: 3-hydroxyacyl-CoA dehydrogenase (3-oxotetracosanoyl-CoA) | NAD + (R)-3-hydroxytetracosanoyl-CoA -> H+ + NADH + 3-oxotetracosanoyl-CoA | peroxisome | 1.1.1.n12, 4.2.1.119 | FOX2 | -
r_2260: 2-enoyl-CoA hydratase (3-hydroxy-cis-hexadec-9-enoyl-CoA) | H2O + trans-2,cis-9-hexadecadienoyl-CoA -> (R)-3-hydroxy-cis-hexadec-9-enoyl-CoA | peroxisome | 1.1.1.n12, 4.2.1.119 | FOX2 | -
r_2277: 3-hydroxyacyl-CoA dehydrogenase (3-oxo-cis-hexadec-9-enoyl-CoA) | NAD + (R)-3-hydroxy-cis-hexadec-9-enoyl-CoA -> H+ + NADH + 3-oxo-cis-hexadec-9-enoyl-CoA | peroxisome | 1.1.1.n12, 4.2.1.119 | FOX2 | -
r_2261: 2-enoyl-CoA hydratase (3-hydroxy-cis-tetradec-7-enoyl-CoA) | H2O + trans-2,cis-7-tetradecadienoyl-CoA -> (R)-3-hydroxy-cis-tetradec-7-enoyl-CoA | peroxisome | 1.1.1.n12, 4.2.1.119 | FOX2 | -
r_2278: 3-hydroxyacyl-CoA dehydrogenase (3-oxo-cis-tetradec-7-enoyl-CoA) | NAD + (R)-3-hydroxy-cis-tetradec-7-enoyl-CoA -> H+ + NADH + 3-oxo-cis-tetradec-7-enoyl-CoA | peroxisome | 1.1.1.n12, 4.2.1.119 | FOX2 | -
r_2262: 2-enoyl-CoA hydratase (3-hydroxy-cis-dodec-5-enoyl-CoA) | H2O + trans-2,cis-5-dodecadienoyl-CoA -> (R)-3-hydroxy-cis-dodec-5-enoyl-CoA | peroxisome | 1.1.1.n12, 4.2.1.119 | FOX2 | -
r_2279: 3-hydroxyacyl-CoA dehydrogenase (3-oxo-cis-dodec-5-enoyl-CoA) | NAD + (R)-3-hydroxy-cis-dodec-5-enoyl-CoA -> H+ + NADH + 3-oxo-cis-dodec-5-enoyl-CoA | peroxisome | 1.1.1.n12, 4.2.1.119 | FOX2 | -
r_2263: 2-enoyl-CoA hydratase (3-hydroxy-cis-octadec-9-enoyl-CoA) | H2O + trans-2,cis-9-octadecadienoyl-CoA -> (R)-3-hydroxy-cis-octadec-9-enoyl-CoA | peroxisome | 1.1.1.n12, 4.2.1.119 | FOX2 | -
r_2280: 3-hydroxyacyl-CoA dehydrogenase (3-oxo-cis-octadec-9-enoyl-CoA) | NAD + (R)-3-hydroxy-cis-octadec-9-enoyl-CoA -> H+ + NADH + 3-oxo-cis-octadec-9-enoyl-CoA | peroxisome | 1.1.1.n12, 4.2.1.119 | FOX2 | -
r_2264: 2-enoyl-CoA hydratase (3-hydroxy-cis-hexadec-7-enoyl-CoA) | H2O + trans-2,cis-7-hexadecadienoyl-CoA -> (R)-3-hydroxy-cis-hexadec-7-enoyl-CoA | peroxisome | 1.1.1.n12, 4.2.1.119 | FOX2 | -
r_2281: 3-hydroxyacyl-CoA dehydrogenase (3-oxo-cis-hexadec-7-enoyl-CoA) | NAD + (R)-3-hydroxy-cis-hexadec-7-enoyl-CoA -> H+ + NADH + 3-oxo-cis-hexadec-7-enoyl-CoA | peroxisome | 1.1.1.n12, 4.2.1.119 | FOX2 | -
r_2265: 2-enoyl-CoA hydratase (3-hydroxy-cis-tetradec-5-enoyl-CoA) | H2O + trans-2,cis-5-tetradecadienoyl-CoA -> (R)-3-hydroxy-cis-tetradec-5-enoyl-CoA | peroxisome | 1.1.1.n12, 4.2.1.119 | FOX2 | -
r_2282: 3-hydroxyacyl-CoA dehydrogenase (3-oxo-cis-tetradec-5-enoyl-CoA) | NAD + (R)-3-hydroxy-cis-tetradec-5-enoyl-CoA -> H+ + NADH + 3-oxo-cis-tetradec-5-enoyl-CoA | peroxisome | 1.1.1.n12, 4.2.1.119 | FOX2 | -
r_2301: delta(3,5)-delta(2,4)-dienoyl-CoA isomerase (trans-3,cis-5-dodecadienoyl-CoA) | trans-3,cis-5-dodecadienoyl-CoA -> trans-2,trans-4-dodecadienoyl-CoA | peroxisome | 5.3.3.- | DCI1 | -
r_2302: delta(3,5)-delta(2,4)-dienoyl-CoA isomerase (trans-3,cis-5-tetradecadienoyl-CoA) | trans-3,cis-5-tetradecadienoyl-CoA -> trans-2,trans-4-tetradecadienoyl-CoA | peroxisome | 5.3.3.- | DCI1 | -
r_3216: PI 3,5-P2 phosphatase (1-16:0, 2-16:1), vacuolar membrane | H2O + 1-phosphatidyl-1D-myo-inositol 3,5-bisphosphate (1-16:0, 2-16:1) -> phosphate + 1-phosphatidyl-1D-myo-inositol 3-phosphate (1-16:0, 2-16:1) | vacuolar membrane | 3.1.3.- | VAC14 and FIG4 | -
r_3861: 1-phosphatidyl-1D-myo-inositol 3-phosphate (1-16:0, 2-16:1) transport, vacuolar membrane-ER membrane | 1-phosphatidyl-1D-myo-inositol 3-phosphate (1-16:0, 2-16:1) [vacuolar membrane] <-> 1-phosphatidyl-1D-myo-inositol 3-phosphate (1-16:0, 2-16:1) [endoplasmic reticulum membrane] | several | - | - | -
r_3941: 1-phosphatidyl-1D-myo-inositol 3-phosphate (1-16:0, 2-16:1) transport, vacuolar membrane-Golgi membrane | 1-phosphatidyl-1D-myo-inositol 3-phosphate (1-16:0, 2-16:1) [vacuolar membrane] <-> 1-phosphatidyl-1D-myo-inositol 3-phosphate (1-16:0, 2-16:1) [Golgi membrane] | several | - | - | -
r_3217: PI 3,5-P2 phosphatase (1-16:1, 2-16:1), vacuolar membrane | H2O + 1-phosphatidyl-1D-myo-inositol 3,5-bisphosphate (1-16:1, 2-16:1) -> phosphate + 1-phosphatidyl-1D-myo-inositol 3-phosphate (1-16:1, 2-16:1) | vacuolar membrane | 3.1.3.- | VAC14 and FIG4 | -
r_3862: 1-phosphatidyl-1D-myo-inositol 3-phosphate (1-16:1, 2-16:1) transport, vacuolar membrane-ER membrane | 1-phosphatidyl-1D-myo-inositol 3-phosphate (1-16:1, 2-16:1) [vacuolar membrane] <-> 1-phosphatidyl-1D-myo-inositol 3-phosphate (1-16:1, 2-16:1) [endoplasmic reticulum membrane] | several | - | - | -
r_3942: 1-phosphatidyl-1D-myo-inositol 3-phosphate (1-16:1, 2-16:1) transport, vacuolar membrane-Golgi membrane | 1-phosphatidyl-1D-myo-inositol 3-phosphate (1-16:1, 2-16:1) [vacuolar membrane] <-> 1-phosphatidyl-1D-myo-inositol 3-phosphate (1-16:1, 2-16:1) [Golgi membrane] | several | - | - | -
r_3218: PI 3,5-P2 phosphatase (1-18:0, 2-16:1), vacuolar membrane | H2O + 1-phosphatidyl-1D-myo-inositol 3,5-bisphosphate (1-18:0, 2-16:1) -> phosphate + 1-phosphatidyl-1D-myo-inositol 3-phosphate (1-18:0, 2-16:1) | vacuolar membrane | 3.1.3.- | VAC14 and FIG4 | -
r_3863: 1-phosphatidyl-1D-myo-inositol 3-phosphate (1-18:0, 2-16:1) transport, vacuolar membrane-ER membrane | 1-phosphatidyl-1D-myo-inositol 3-phosphate (1-18:0, 2-16:1) [vacuolar membrane] <-> 1-phosphatidyl-1D-myo-inositol 3-phosphate (1-18:0, 2-16:1) [endoplasmic reticulum membrane] | several | - | - | -
r_3943: 1-phosphatidyl-1D-myo-inositol 3-phosphate (1-18:0, 2-16:1) transport, vacuolar membrane-Golgi membrane | 1-phosphatidyl-1D-myo-inositol 3-phosphate (1-18:0, 2-16:1) [vacuolar membrane] <-> 1-phosphatidyl-1D-myo-inositol 3-phosphate (1-18:0, 2-16:1) [Golgi membrane] | several | - | - | -
r_3219: PI 3,5-P2 phosphatase (1-18:1, 2-16:1), vacuolar membrane | H2O + 1-phosphatidyl-1D-myo-inositol 3,5-bisphosphate (1-18:1, 2-16:1) -> phosphate + 1-phosphatidyl-1D-myo-inositol 3-phosphate (1-18:1, 2-16:1) | vacuolar membrane | 3.1.3.- | VAC14 and FIG4 | -
r_3864: 1-phosphatidyl-1D-myo-inositol 3-phosphate (1-18:1, 2-16:1) transport, vacuolar membrane-ER membrane | 1-phosphatidyl-1D-myo-inositol 3-phosphate (1-18:1, 2-16:1) [vacuolar membrane] <-> 1-phosphatidyl-1D-myo-inositol 3-phosphate (1-18:1, 2-16:1) [endoplasmic reticulum membrane] | several | - | - | -
r_3944: 1-phosphatidyl-1D-myo-inositol 3-phosphate (1-18:1, 2-16:1) transport, vacuolar membrane-Golgi membrane | 1-phosphatidyl-1D-myo-inositol 3-phosphate (1-18:1, 2-16:1) [vacuolar membrane] <-> 1-phosphatidyl-1D-myo-inositol 3-phosphate (1-18:1, 2-16:1) [Golgi membrane] | several | - | - | -
r_3220: PI 3,5-P2 phosphatase (1-16:0, 2-18:1), vacuolar membrane | H2O + 1-phosphatidyl-1D-myo-inositol 3,5-bisphosphate (1-16:0, 2-18:1) -> phosphate + 1-phosphatidyl-1D-myo-inositol 3-phosphate (1-16:0, 2-18:1) | vacuolar membrane | 3.1.3.- | VAC14 and FIG4 | -
r_3865: 1-phosphatidyl-1D-myo-inositol 3-phosphate (1-16:0, 2-18:1) transport, vacuolar membrane-ER membrane | 1-phosphatidyl-1D-myo-inositol 3-phosphate (1-16:0, 2-18:1) [vacuolar membrane] <-> 1-phosphatidyl-1D-myo-inositol 3-phosphate (1-16:0, 2-18:1) [endoplasmic reticulum membrane] | several | - | - | -
r_3945: 1-phosphatidyl-1D-myo-inositol 3-phosphate (1-16:0, 2-18:1) transport, vacuolar membrane-Golgi membrane | 1-phosphatidyl-1D-myo-inositol 3-phosphate (1-16:0, 2-18:1) [vacuolar membrane] <-> 1-phosphatidyl-1D-myo-inositol 3-phosphate (1-16:0, 2-18:1) [Golgi membrane] | several | - | - | -
r_3221: PI 3,5-P2 phosphatase (1-16:1, 2-18:1), vacuolar membrane | H2O + 1-phosphatidyl-1D-myo-inositol 3,5-bisphosphate (1-16:1, 2-18:1) -> phosphate + 1-phosphatidyl-1D-myo-inositol 3-phosphate (1-16:1, 2-18:1) | vacuolar membrane | 3.1.3.- | VAC14 and FIG4 | -
r_3866: 1-phosphatidyl-1D-myo-inositol 3-phosphate (1-16:1, 2-18:1) transport, vacuolar membrane-ER membrane | 1-phosphatidyl-1D-myo-inositol 3-phosphate (1-16:1, 2-18:1) [vacuolar membrane] <-> 1-phosphatidyl-1D-myo-inositol 3-phosphate (1-16:1, 2-18:1) [endoplasmic reticulum membrane] | several | - | - | -
r_3946: 1-phosphatidyl-1D-myo-inositol 3-phosphate (1-16:1, 2-18:1) transport, vacuolar membrane-Golgi membrane | 1-phosphatidyl-1D-myo-inositol 3-phosphate (1-16:1, 2-18:1) [vacuolar membrane] <-> 1-phosphatidyl-1D-myo-inositol 3-phosphate (1-16:1, 2-18:1) [Golgi membrane] | several | - | - | -
r_3222: PI 3,5-P2 phosphatase (1-18:0, 2-18:1), vacuolar membrane | H2O + 1-phosphatidyl-1D-myo-inositol 3,5-bisphosphate (1-18:0, 2-18:1) -> phosphate + 1-phosphatidyl-1D-myo-inositol 3-phosphate (1-18:0, 2-18:1) | vacuolar membrane | 3.1.3.- | VAC14 and FIG4 | -
r_3867: 1-phosphatidyl-1D-myo-inositol 3-phosphate (1-18:0, 2-18:1) transport, vacuolar membrane-ER membrane | 1-phosphatidyl-1D-myo-inositol 3-phosphate (1-18:0, 2-18:1) [vacuolar membrane] <-> 1-phosphatidyl-1D-myo-inositol 3-phosphate (1-18:0, 2-18:1) [endoplasmic reticulum membrane] | several | - | - | -
r_3947: 1-phosphatidyl-1D-myo-inositol 3-phosphate (1-18:0, 2-18:1) transport, vacuolar membrane-Golgi membrane | 1-phosphatidyl-1D-myo-inositol 3-phosphate (1-18:0, 2-18:1) [vacuolar membrane] <-> 1-phosphatidyl-1D-myo-inositol 3-phosphate (1-18:0, 2-18:1) [Golgi membrane] | several | - | - | -
r_3223: PI 3,5-P2 phosphatase (1-18:1, 2-18:1), vacuolar membrane | H2O + 1-phosphatidyl-1D-myo-inositol 3,5-bisphosphate (1-18:1, 2-18:1) -> phosphate + 1-phosphatidyl-1D-myo-inositol 3-phosphate (1-18:1, 2-18:1) | vacuolar membrane | 3.1.3.- | VAC14 and FIG4 | -
r_3868: 1-phosphatidyl-1D-myo-inositol 3-phosphate (1-18:1, 2-18:1) transport, vacuolar membrane-ER membrane | 1-phosphatidyl-1D-myo-inositol 3-phosphate (1-18:1, 2-18:1) [vacuolar membrane] <-> 1-phosphatidyl-1D-myo-inositol 3-phosphate (1-18:1, 2-18:1) [endoplasmic reticulum membrane] | several | - | - | -
r_3948: 1-phosphatidyl-1D-myo-inositol 3-phosphate (1-18:1, 2-18:1) transport, vacuolar membrane-Golgi membrane | 1-phosphatidyl-1D-myo-inositol 3-phosphate (1-18:1, 2-18:1) [vacuolar membrane] <-> 1-phosphatidyl-1D-myo-inositol 3-phosphate (1-18:1, 2-18:1) [Golgi membrane] | several | - | - | -
r_1028: taurcholate via ABC system | ATP [cytoplasm] + H2O [cytoplasm] + taurocholic acid [cytoplasm] -> ADP [cytoplasm] + H+ [cytoplasm] + phosphate [cytoplasm] + taurocholic acid [vacuole] | several | - | YBT1 | -
r_1096: (R)-mevalonate transport | (R)-mevalonate [extracellular] <-> (R)-mevalonate [cytoplasm] | several | - | - | -
r_1097: (R,R)-butanediol transport | (R,R)-2,3-butanediol [cytoplasm] <-> (R,R)-2,3-butanediol [extracellular] | several | - | - | -
r_1101: 4-aminobutyrate transport | gamma-aminobutyrate [extracellular] + H+ [extracellular] -> gamma-aminobutyrate [cytoplasm] + H+ [cytoplasm] | several | - | UGA4 or PUT4 | -
r_1102: 5-aminolevulinate transport | 5-aminolevulinate [extracellular] + H+ [extracellular] -> 5-aminolevulinate [cytoplasm] + H+ [cytoplasm] | several | - | UGA4 | -
r_1622: 5-aminolevulinate transport | 5-aminolevulinate [cytoplasm] <-> 5-aminolevulinate [mitochondrion] | several | - | - | -
r_1103: 5-formyltetrahydrofolic acid transport | 5-formyltetrahydrofolic acid [extracellular] <-> 5-formyltetrahydrofolic acid [cytoplasm] | several | - | - | -
r_1624: 5-formyltetrahydrofolate:10-formyltetrahydrofolate isomerase | 5-formyltetrahydrofolic acid + ATP + H2O -> 10-formyl-THF + ADP + H+ + phosphate | cytoplasm | - | FAU1 | -
r_0695: L-tyrosine N-formyltransferase | 10-formyl-THF + L-tyrosine -> H+ + N-formyl-L-tyrosine + THF | cytoplasm | - | DIT1 | -
r_1108: adenine transport | adenine [extracellular] + H+ [extracellular] -> adenine [cytoplasm] + H+ [cytoplasm] | several | - | FCY2 or FCY21 or FCY22 or TPN1 | -
r_1640: adenine transport | adenine [cytoplasm] <-> adenine [mitochondrion] | several | - | - | -
r_1109: adenosine transport | adenosine [extracellular] + H+ [extracellular] -> adenosine [cytoplasm] + H+ [cytoplasm] | several | - | FUN26 | -
r_1110: ADP/ATP transporter | ADP [cytoplasm] + ATP [mitochondrion] <-> ADP [mitochondrion] + ATP [cytoplasm] | several | - | PET9 or AAC3 | -
r_1111: ADP/ATP transporter | ADP [peroxisome] + ATP [cytoplasm] + H+ [peroxisome] -> ADP [cytoplasm] + ATP [peroxisome] + H+ [cytoplasm] | several | - | ANT1 | -
r_1113: allantoate uniport | allantoate [extracellular] -> allantoate [cytoplasm] | several | - | DAL5 | -
r_1114: allantoin uniport | allantoin [extracellular] -> allantoin [cytoplasm] | several | - | DAL4 | -
r_1115: ammonia transport | ammonium [extracellular] <-> ammonium [cytoplasm] | several | - | ATO3 or MEP1 or MEP2 or MEP3 | -
r_1116: AMP/ATP transporter | AMP [peroxisome] + ATP [cytoplasm] + H+ [peroxisome] -> AMP [cytoplasm] + ATP [peroxisome] + H+ [cytoplasm] | several | - | ANT1 | -
r_1119: biotin uptake | biotin [extracellular] + H+ [extracellular] -> biotin [cytoplasm] + H+ [cytoplasm] | several | - | VHT1 | -
r_1129: coenzyme A transport | CoA [cytoplasm] -> CoA [mitochondrion] | several | - | LEU5 | -
r_1130: CTP transport | CMP [mitochondrion] + CTP [cytoplasm] + H+ [cytoplasm] -> CMP [cytoplasm] + CTP [mitochondrion] + H+ [mitochondrion] | several | - | RIM2 | -
r_3960: CTP transport, mitochondrion-mitochondrial membrane | CTP [mitochondrion] <-> CTP [mitochondrial membrane] | several | - | RIM2 | -
r_4251: CTP:phosphatidate cytidyltransferase | CTP + phosphatidate <-> diphosphate + H+ + CDP-diacylglycerol | mitochondrion | 2.7.7.41 | TAM41 | -
r_1131: CTP/CMP antiport | CMP [mitochondrion] + CTP [cytoplasm] + 2 H+ [cytoplasm] -> CMP [cytoplasm] + CTP [mitochondrion] + 2 H+ [mitochondrion] | several | - | RIM2 | -
r_1132: cytidine transport | cytidine [extracellular] + H+ [extracellular] -> cytidine [cytoplasm] + H+ [cytoplasm] | several | - | FUN26 | -
r_1133: cytosine transport | cytosine [extracellular] + H+ [extracellular] -> cytosine [cytoplasm] + H+ [cytoplasm] | several | - | FCY2 or FCY21 or FCY22 or TPN1 | -
r_1136: D-lactate transport | (R)-lactate [extracellular] + H+ [extracellular] <-> (R)-lactate [cytoplasm] + H+ [cytoplasm] | several | - | JEN1 | -
r_1137: D-lactate transport | (R)-lactate [cytoplasm] + H+ [cytoplasm] -> (R)-lactate [mitochondrion] + H+ [mitochondrion] | several | - | - | -
r_4236: (R)-lactate hydro-lyase | (R)-lactate + H+ <-> H2O + methylglyoxal | cytoplasm | 4.2.1.130 | HSP31 or SNO4 or HSP33 or HSP32 | -
r_1146: episterol transport | episterol [extracellular] <-> episterol [cytoplasm] | several | - | PDR11 or AUS1 | -
r_3549: episterol transport, cytoplasm-ER membrane | episterol [cytoplasm] <-> episterol [endoplasmic reticulum membrane] | several | - | - | -
r_3717: episterol transport, ER membrane-lipid particle | episterol [endoplasmic reticulum membrane] <-> episterol [lipid particle] | several | - | - | -
r_1147: ergosterol transport | ergosterol [extracellular] <-> ergosterol [cytoplasm] | several | - | PDR11 or AUS1 | -
r_1068: UDP-glucose:ergosterol glucosyltransferase | ergosterol + UDP-D-glucose -> ergosterol 3-beta-D-glucoside + H+ + UDP | cytoplasm | 2.4.1.173 | ATG26 | -
r_1148: ergosterol transport | ergosterol [cell envelope] <-> ergosterol [cytoplasm] | several | - | PDR11 or AUS1 | -
r_1758: ergosterol transport | ergosterol [endoplasmic reticulum] <-> ergosterol [cytoplasm] | several | - | - | -
r_1759: ergosterol transport | ergosterol [cytoplasm] <-> ergosterol [lipid particle] | several | - | - | -
r_1760: ergosterol transport | ergosterol [cytoplasm] <-> ergosterol [cell envelope] | several | - | PDR11 or AUS1 | -
r_3552: ergosterol transport, cytoplasm-ER membrane | ergosterol [cytoplasm] <-> ergosterol [endoplasmic reticulum membrane] | several | - | - | -
r_3939: ergosterol transport, ER-ER membrane | ergosterol [endoplasmic reticulum] <-> ergosterol [endoplasmic reticulum membrane] | several | - | - | -
r_4063: lipid backbone pseudoreaction | 0.0069103 1-phosphatidyl-1D-myo-inositol backbone + 0.0265829 ergosterol + 0.0068058 ergosterol ester backbone + 0.0014801 fatty acid backbone + 0.0059508 phosphatidyl-L-serine backbone + 0.025783 phosphatidylcholine backbone + 0.0069293 phosphatidylethanolamine backbone + 0.0068571 triglyceride backbone -> lipid backbone | cytoplasm | - | - | -
r_2108: lipid pseudoreaction - merge | lipid backbone + lipid chain -> lipid | cytoplasm | - | - | -
r_1149: ethanolamine transport | ethanolamine [extracellular] <-> ethanolamine [cytoplasm] | several | - | HNM1 | -
r_1151: fadH2 transport | FADH2 [mitochondrion] -> FADH2 [cytoplasm] | several | - | FLX1 | -
r_1161: fecosterol transport | fecosterol [extracellular] <-> fecosterol [cytoplasm] | several | - | PDR11 or AUS1 | -
r_1162: fecosterol transport | fecosterol [cell envelope] <-> fecosterol [cytoplasm] | several | - | PDR11 or AUS1 | -
r_3550: fecosterol transport, cytoplasm-ER membrane | fecosterol [cytoplasm] <-> fecosterol [endoplasmic reticulum membrane] | several | - | - | -
r_3718: fecosterol transport, ER membrane-lipid particle | fecosterol [endoplasmic reticulum membrane] <-> fecosterol [lipid particle] | several | - | - | -
r_1164: folic acid transport | folate [extracellular] <-> folate [cytoplasm] | several | - | - | -
r_1167: glutathione transport | glutathione [extracellular] -> glutathione [cytoplasm] | several | - | OPT1 | -
r_0964: reduced glutathione via ABC system | ATP [cytoplasm] + glutathione [cytoplasm] + H2O [cytoplasm] -> ADP [cytoplasm] + glutathione [vacuole] + H+ [cytoplasm] + phosphate [cytoplasm] | several | - | YCF1 | -
r_1168: glutathione transport | glutathione [cytoplasm] <-> glutathione [vacuole] | several | - | YCF1 or BPT1 | -
r_4171: (5-glutamyl)-peptide:amino-acid 5-glutamyltransferase | glutathione + H2O -> L-cysteinylglycine + L-glutamate | cytoplasm | 3.4.-.- | DUG2 and DUG3 | -
r_4200: Glutathione S-transferase 1 (EC 2.5.1.18) (GST-I) | glutathione + RX <-> HX + R-S-glutathione | cytoplasm | 2.5.1.18 | GTO3 or ECM4 | -
r_4208: glutathione:dehydroascorbate oxidoreductase | 2 glutathione + dehydroascorbate <-> glutathione disulfide + ascorbate | cytoplasm | 2.5.1.18, 1.8.5.1 | ECM4 | -
r_4618: glutathione transport | glutathione [cytoplasm] <-> glutathione [endoplasmic reticulum] | several | - | - | -
r_4199: Glutathione S-transferase 1 (EC 2.5.1.18) (GST-I) | RX + glutathione <-> HX + R-S-glutathione | endoplasmic reticulum | 2.5.1.18 | GTT1 | -
r_1174: glycogen vacuolar 'transport' via autophagy | glycogen [cytoplasm] -> glycogen [vacuole] | several | - | - | -
r_1175: GTP/GDP translocase | GDP [mitochondrion] + GTP [cytoplasm] + H+ [cytoplasm] -> GDP [cytoplasm] + GTP [mitochondrion] + H+ [mitochondrion] | several | - | GGC1 | -
r_1176: guanine transport | guanine [extracellular] + H+ [extracellular] <-> guanine [cytoplasm] + H+ [cytoplasm] | several | - | FCY2 or FCY21 or FCY22 or TPN1 | -
r_1819: guanine transport | guanine [cytoplasm] <-> guanine [mitochondrion] | several | - | - | -
r_1177: inositol transport | H+ [extracellular] + myo-inositol [extracellular] -> H+ [cytoplasm] + myo-inositol [cytoplasm] | several | - | ITR1 or ITR2 | -
r_3546: myo-inositol transport, cytoplasm-ER membrane | myo-inositol [cytoplasm] <-> myo-inositol [endoplasmic reticulum membrane] | several | - | - | -
r_4801: myo-Inositol:oxygen oxidoreductase | myo-inositol + oxygen -> H+ + H2O + D-glucuronate | cytoplasm | 1.13.99.1 | W0T623_KLUMD | -
r_1178: iron (II) transport | iron(2+) [extracellular] -> iron(2+) [cytoplasm] | several | - | FET4 or FET3 | -
r_1179: iron (II) transport | iron(2+) [cytoplasm] -> iron(2+) [mitochondrion] | several | - | MRS3 or MRS4 | -
r_4217: Fe(II):oxygen oxidoreductase; Fe2+:oxygen oxidoreductase | 4 H+ + 4 iron(2+) + oxygen <-> 2 H2O + 4 iron(3+) | mitochondrion | 1.16.3.1 | YFH1 | -
r_4275: Fe(II):NADP+ oxidoreductase | NADPH [cytoplasm] + 2 iron(3+) [extracellular] <-> H+ [cytoplasm] + 2 iron(2+) [cytoplasm] + NADP(+) [cytoplasm] | several | 1.16.1.7 | FRE8 or FRE2 or FRE1 or FRE4 or FRE3 | -
r_4276: Fe(II):NADP+ oxidoreductase | NADPH [cytoplasm] + 2 iron(3+) [vacuole] <-> H+ [cytoplasm] + 2 iron(2+) [cytoplasm] + NADP(+) [cytoplasm] | several | 1.16.1.7 | FRE6 | -
r_4599: ion pseudoreaction | 3.04e-05 iron(2+) + 0.00363 potassium + 0.00397 sodium + 0.02 sulphate + 0.00129 chloride + 0.00273 Mn(2+) + 0.000748 Zn(2+) + 0.00124254 Mg(2+) -> ion | cytoplasm | - | - | -
r_0321: D-arabinose 1-dehydrogenase (NADP) | D-arabinose + NADP(+) -> D-arabinono-1,4-lactone + H+ + NADPH | cytoplasm | 1.1.1.117 | ARA1 | -
r_0319: D-arabinono-1,4-lactone oxidase | D-arabinono-1,4-lactone + oxygen <-> dehydro-D-arabinono-1,4-lactone + hydrogen peroxide | cytoplasm | 1.1.3.37 | ALO1 | -
r_1963: NADP(+) transport | NADP(+) [cytoplasm] <-> NADP(+) [endoplasmic reticulum] | several | - | - | -
r_3530: NADP(+) transport, cytoplasm-ER membrane | NADP(+) [cytoplasm] <-> NADP(+) [endoplasmic reticulum membrane] | several | - | - | -
r_3584: NADP(+) transport, cytoplasm-lipid particle | NADP(+) [cytoplasm] <-> NADP(+) [lipid particle] | several | - | - | -
r_4158: NADPH2:quinone oxidoreductase | H+ + NADPH + 2 quinone <-> NADP(+) + 2 1,4-benzosemiquinone | cytoplasm | 1.6.5.5 | ZTA1 | -
r_4198: Benzil reductase ((S)-benzoin forming) IRC24 (EC 1.1.1.320) (Increased recombination centers protein 24) | NADP(+) + (S)-benzoin <-> H+ + NADPH + benzil | cytoplasm | 1.1.1.320 | IRC24 | -
r_4330: Pyridoxine:NADP+ 4-oxidoreductase | NADP(+) + pyridoxine <-> H+ + NADPH + pyridoxal | cytoplasm | 1.1.1.65 | YPR127W | -
r_4490: Xylitol:NADP+ 4-oxidoreductase (L-xylulose-forming) | H+ + NADPH + L-xylulose <-> NADP(+) + xylitol | cytoplasm | 1.1.1.10 | - | -
r_4576: (R)-2,3-Dihydroxy-3-methylbutanoate:NADP+ oxidoreductase (isomerizing) | NADP(+) + (R)-2,3-dihydroxy-3-methylbutanoate <-> H+ + NADPH + 3-hydroxy-3-methyl-2-oxobutanoate | cytoplasm | 1.1.1.86 | - | -
r_4935: (2E,6E)-farnesoate,[reduced DPH---hemoprotein reductase]:oxygen oxidoreductase | H2O + NADP(+) + juvenile hormone III carboxylate -> H+ + NADPH + oxygen + Farnesoic acid | cytoplasm | 1.14.13.203 | - | -
r_4307: farnesal:NAD+ oxidoreductase | H2O + NAD + 2-trans,6-trans-Farnesal <-> H+ + NADH + Farnesoic acid | cytoplasm | 1.2.1.3 | HFD1 | -
r_5174: D-glucitol:DP+ oxidoreductase | H+ + L-sorbose + NADPH <-> D-glucitol + NADP(+) | cytoplasm | 1.1.1.289 | W0T431_KLUMD or W0T4T2_KLUMD | -
r_1717: D-sorbitol transport | D-glucitol [extracellular] <-> D-glucitol [cytoplasm] | several | - | HXT15 or HXT13 or HXT16 or HXT17 | -
r_2105: xylitol transport | xylitol [extracellular] <-> xylitol [cytoplasm] | several | - | HXT15 or FPS1 | -
r_1182: isopentenyl diphosphate transport | isopentenyl diphosphate [cytoplasm] <-> isopentenyl diphosphate [mitochondrion] | several | - | - | -
r_1184: L-arganine transport | H+ [extracellular] + L-arginine [extracellular] <-> H+ [cytoplasm] + L-arginine [cytoplasm] | several | - | CAN1 or GAP1 or ALP1 | -
r_1185: L-arganine transport | H+ [vacuole] + L-arginine [cytoplasm] -> H+ [cytoplasm] + L-arginine [vacuole] | several | - | YPQ1 or VBA2 | -
r_4161: Probable vacuolar amino acid transporter YPQ3 (PQ-loop repeat-containing protein 3) (Protein RTC2) (Restriction of telomere capping protein 2) | L-arginine [vacuole] <-> L-arginine [cytoplasm] | several | - | RTC2 or YPQ2 | -
r_1657: arginine transport | H+ [cytoplasm] + L-arginine [cytoplasm] -> H+ [mitochondrion] + L-arginine [mitochondrion] | several | - | RTC2 | -
r_4366: ATP:L-arginine Nomega-phosphotransferase | ADP + H+ + N(omega)-phospho-L-arginine <-> ATP + L-arginine | cytoplasm | 2.7.3.3 | - | -
r_1186: L-asparagine transport | H+ [extracellular] + L-asparagine [extracellular] <-> H+ [cytoplasm] + L-asparagine [cytoplasm] | several | - | AGP1 or GNP1 or GAP1 or DIP5 | -
r_1187: L-asparagine transport | H+ [vacuole] + L-asparagine [cytoplasm] -> H+ [cytoplasm] + L-asparagine [vacuole] | several | - | AVT1 | -
r_1658: asparagine transport | L-asparagine [cytoplasm] -> L-asparagine [mitochondrion] | several | - | GNP1 | -
r_1191: L-carnitine transport | (R)-carnitine [extracellular] <-> (R)-carnitine [cytoplasm] | several | - | AGP2 | -
r_1673: carnitine transport | (R)-carnitine [cytoplasm] -> (R)-carnitine [peroxisome] | several | - | - | -
r_1674: carnitine-acetylcarnitine carrier | (R)-carnitine [cytoplasm] + O-acetylcarnitine [peroxisome] -> (R)-carnitine [peroxisome] + O-acetylcarnitine [cytoplasm] | several | - | - | -
r_1120: carnithine-acetylcarnithine carrier | (R)-carnitine [mitochondrion] + O-acetylcarnitine [cytoplasm] -> (R)-carnitine [cytoplasm] + O-acetylcarnitine [mitochondrion] | several | - | CRC1 | -
r_1976: O-acetylcarnintine transport into mitochondria | O-acetylcarnitine [cytoplasm] -> O-acetylcarnitine [mitochondrion] | several | - | CRC1 | -
r_1193: L-cystine transport | H+ [vacuole] + L-cystine [vacuole] -> H+ [cytoplasm] + L-cystine [cytoplasm] | several | - | ERS1 | -
r_1199: L-glutamine transport | H+ [extracellular] + L-glutamine [extracellular] <-> H+ [cytoplasm] + L-glutamine [cytoplasm] | several | - | AGP1 or GNP1 or GAP1 or DIP5 | -
r_0475: glutaminase | H2O + L-glutamine -> ammonium + L-glutamate | cytoplasm | - | SNO3 or SNO2 | -
r_1197: L-glutamine transport | H+ [vacuole] + L-glutamine [cytoplasm] -> H+ [cytoplasm] + L-glutamine [vacuole] | several | - | AVT1 | -
r_1892: L-glutamine transport | L-glutamine [cytoplasm] <-> L-glutamine [nucleus] | several | - | - | -
r_4615: L-glutamine transport | L-glutamine [cytoplasm] <-> L-glutamine [mitochondrion] | several | - | - | -
r_4155: Glutamyl-tRNA(Gln) amidotransferase subunit B, mitochondrial (Glu-AdT subunit B) (EC 6.3.5.-) (Cytochrome c oxidase assembly factor PET112) | ATP + H2O + L-glutamyl-tRNA(Gln) + L-glutamine -> ADP + 2 H+ + L-glutamate + phosphate + Gln-tRNA(Gln) | mitochondrion | 6.3.5.- | PET112 | -
r_1201: L-histidine transport | H+ [extracellular] + L-histidine [extracellular] <-> H+ [cytoplasm] + L-histidine [cytoplasm] | several | - | TAT1 or HIP1 or GAP1 | -
r_0541: hnRNP arginine N-methyltransferase | L-histidine + S-adenosyl-L-methionine -> H+ + N(pros)-methyl-L-histidine + S-adenosyl-L-homocysteine | cytoplasm | 2.1.1.- | HMT1 | -
r_1200: L-histidine transport, vacuolar | H+ [vacuole] + L-histidine [cytoplasm] -> H+ [cytoplasm] + L-histidine [vacuole] | several | - | YPQ1 or VBA2 or VBA3 or VBA1 | -
r_4162: Probable vacuolar amino acid transporter YPQ3 (PQ-loop repeat-containing protein 3) (Protein RTC2) (Restriction of telomere capping protein 2) | L-histidine [vacuole] <-> L-histidine [cytoplasm] | several | - | RTC2 or YPQ2 | -
r_1837: L-histidine transport, mitochondrial | L-histidine [cytoplasm] -> L-histidine [mitochondrion] | several | - | RTC2 | -
r_1205: L-isoleucine transport | H+ [extracellular] + L-isoleucine [extracellular] <-> H+ [cytoplasm] + L-isoleucine [cytoplasm] | several | - | BAP2 or TAT1 or AGP1 or BAP3 or GAP1 | -
r_1203: L-isoleucine transport | H+ [vacuole] + L-isoleucine [cytoplasm] -> H+ [cytoplasm] + L-isoleucine [vacuole] | several | - | AVT1 | -
r_1207: L-lactate transport | (S)-lactate [extracellular] + H+ [extracellular] -> (S)-lactate [cytoplasm] + H+ [cytoplasm] | several | - | JEN1 | -
r_1211: L-leucine transport | H+ [extracellular] + L-leucine [extracellular] <-> H+ [cytoplasm] + L-leucine [cytoplasm] | several | - | BAP2 or TAT1 or AGP1 or BAP3 or GNP1 or GAP1 | -
r_1209: L-leucine transport, vacuoluar | H+ [vacuole] + L-leucine [cytoplasm] -> H+ [cytoplasm] + L-leucine [vacuole] | several | - | AVT1 | -
r_1213: L-lysine transport | H+ [extracellular] + L-lysine [extracellular] <-> H+ [cytoplasm] + L-lysine [cytoplasm] | several | - | GAP1 or LYP1 | -
r_1212: L-lysine transport | H+ [vacuole] + L-lysine [cytoplasm] -> H+ [cytoplasm] + L-lysine [vacuole] | several | - | YPQ1 or VBA2 or VBA3 or VBA1 | -
r_4163: Probable vacuolar amino acid transporter YPQ3 (PQ-loop repeat-containing protein 3) (Protein RTC2) (Restriction of telomere capping protein 2) | L-lysine [vacuole] <-> L-lysine [cytoplasm] | several | - | RTC2 or YPQ2 | -
r_1919: lysine transport | L-lysine [cytoplasm] -> L-lysine [mitochondrion] | several | - | RTC2 | -
r_1215: L-phenylalanine transport | H+ [extracellular] + L-phenylalanine [extracellular] <-> H+ [cytoplasm] + L-phenylalanine [cytoplasm] | several | - | BAP2 or AGP1 or BAP3 or GAP1 or TAT2 | -
r_2004: phenylalanine transport | L-phenylalanine [cytoplasm] -> L-phenylalanine [mitochondrion] | several | - | - | -
r_1216: L-proline transport | H+ [extracellular] + L-proline [extracellular] <-> H+ [cytoplasm] + L-proline [cytoplasm] | several | - | GAP1 or PUT4 | -
r_1905: L-proline transport | L-proline [cytoplasm] <-> L-proline [mitochondrion] | several | - | - | -
r_4187: L-proline:tRNA(Pro) ligase (AMP-forming) | ATP + L-proline + tRNA(Pro) -> AMP + diphosphate + Pro-tRNA(Pro) | mitochondrion | 6.1.1.15 | AIM10 | -
r_1217: L-serine transport | H+ [extracellular] + L-serine [extracellular] <-> H+ [cytoplasm] + L-serine [cytoplasm] | several | - | AGP1 or GNP1 or GAP1 or DIP5 or TMS1 | -
r_1907: L-serine transport | L-serine [cytoplasm] <-> L-serine [endoplasmic reticulum] | several | - | GAP1 | -
r_2045: serine transport | L-serine [cytoplasm] <-> L-serine [mitochondrion] | several | - | GNP1 | -
r_3545: L-serine transport, cytoplasm-ER membrane | L-serine [cytoplasm] <-> L-serine [endoplasmic reticulum membrane] | several | - | GAP1 | -
r_1218: L-threonine transport | H+ [extracellular] + L-threonine [extracellular] <-> H+ [cytoplasm] + L-threonine [cytoplasm] | several | - | TAT1 or AGP1 or BAP3 or GNP1 or GAP1 | -
r_2072: threonine transport | L-threonine [cytoplasm] -> L-threonine [mitochondrion] | several | - | GNP1 | -
r_4247: ATP:L-threonyl,bicarbonate adenylyltransferase | ATP + bicarbonate + L-threonine -> diphosphate + H2O + L-Threonylcarbamoyladenylate | cytoplasm | 2.7.7.87 | SUA5 | -
r_4441: L-threonine transport, vacuoluar | L-threonine [cytoplasm] <-> L-threonine [vacuole] | several | - | - | -
r_1219: L-tryptophan transport | H+ [extracellular] + L-tryptophan [extracellular] <-> H+ [cytoplasm] + L-tryptophan [cytoplasm] | several | - | BAP2 or TAT1 or BAP3 or GAP1 or TAT2 | -
r_2082: tryptophan transport | L-tryptophan [cytoplasm] -> L-tryptophan [mitochondrion] | several | - | - | -
r_1223: L-tyrosine transport | H+ [extracellular] + L-tyrosine [extracellular] <-> H+ [cytoplasm] + L-tyrosine [cytoplasm] | several | - | BAP2 or TAT1 or AGP1 or BAP3 or GAP1 or TAT2 | -
r_1221: L-tyrosine transport | H+ [vacuole] + L-tyrosine [cytoplasm] -> H+ [cytoplasm] + L-tyrosine [vacuole] | several | - | VBA2 or AVT1 | -
r_2086: tyrosine transport | L-tyrosine [cytoplasm] -> L-tyrosine [mitochondrion] | several | - | - | -
r_2087: tyrosine transport | L-tyrosine [cytoplasm] <-> L-tyrosine [peroxisome] | several | - | - | -
r_1224: L-valine transport | H+ [extracellular] + L-valine [extracellular] <-> H+ [cytoplasm] + L-valine [cytoplasm] | several | - | BAP2 or TAT1 or AGP1 or BAP3 or GAP1 | -
r_2093: valine transport | L-valine [cytoplasm] <-> L-valine [mitochondrion] | several | - | - | -
r_1225: lanosterol transport | lanosterol [extracellular] <-> lanosterol [cytoplasm] | several | - | PDR11 or AUS1 | -
r_3551: lanosterol transport, cytoplasm-ER membrane | lanosterol [cytoplasm] <-> lanosterol [endoplasmic reticulum membrane] | several | - | - | -
r_3719: lanosterol transport, ER membrane-lipid particle | lanosterol [endoplasmic reticulum membrane] <-> lanosterol [lipid particle] | several | - | - | -
r_1228: N,N'-diformyldityrosine transport | N,N'-diformyldityrosine [cytoplasm] -> N,N'-diformyldityrosine [extracellular] | several | - | DTR1 | -
r_1229: NAD transport | NAD [cytoplasm] -> NAD [mitochondrion] | several | - | YEA6 or YIA6 | -
r_1230: NAD transport | dAMP [mitochondrion] + NAD [cytoplasm] -> dAMP [cytoplasm] + NAD [mitochondrion] | several | - | YIA6 | -
r_1231: NAD transport | AMP [mitochondrion] + NAD [cytoplasm] -> AMP [cytoplasm] + NAD [mitochondrion] | several | - | YIA6 | -
r_1232: NAD transport | dGMP [mitochondrion] + NAD [cytoplasm] -> dGMP [cytoplasm] + NAD [mitochondrion] | several | - | YIA6 | -
r_1235: nicotinate transport | nicotinate [extracellular] <-> nicotinate [cytoplasm] | several | - | TNA1 | -
r_4605: nicotinate transport | H+ [cytoplasm] + nicotinate [cytoplasm] <-> H+ [mitochondrion] + nicotinate [mitochondrion] | several | - | - | -
r_1237: ornithine transport | H+ [cytoplasm] + ornithine [mitochondrion] -> H+ [mitochondrion] + ornithine [cytoplasm] | several | - | ORT1 | -
r_1238: orntithine transport | H+ [extracellular] + ornithine [extracellular] <-> H+ [cytoplasm] + ornithine [cytoplasm] | several | - | CAN1 or GAP1 | -
r_1241: pantothenate transport | (R)-pantothenate [extracellular] + H+ [extracellular] <-> (R)-pantothenate [cytoplasm] + H+ [cytoplasm] | several | - | FEN2 | -
r_1244: phosphate transport | H+ [extracellular] + phosphate [extracellular] <-> H+ [cytoplasm] + phosphate [cytoplasm] | several | - | PHO89 or PHO87 or PHO90 or PHO84 or PHO91 | -
r_1245: phosphate transport | H+ [cytoplasm] + phosphate [cytoplasm] -> H+ [mitochondrion] + phosphate [mitochondrion] | several | - | MIR1 | -
r_1249: potassium transport | H+ [extracellular] + potassium [extracellular] <-> H+ [cytoplasm] + potassium [cytoplasm] | several | - | NHX1 or TRK1 | -
r_4167: Vacuolar cation-chloride cotransporter 1 (Vacuolar homolog of CCC family protein 1) | sodium [vacuole] + potassium [vacuole] + chloride [vacuole] <-> potassium [cytoplasm] + sodium [cytoplasm] + chloride [cytoplasm] | several | 3.6.3.7 | VHC1 | -
r_4263: Anion/proton exchange transporter GEF1 (CLC protein GEF1) (ClC-A) (ClC-Y1) (Voltage-gated chloride channel) [Cleaved into: GEF1 N-terminal; GEF1 C-terminal] | chloride [Golgi] <-> chloride [cytoplasm] | several | - | GEF1 | -
r_4588: chloride transport | chloride [extracellular] <-> chloride [cytoplasm] | several | - | BOR1 | -
r_1253: pyridoxine symport | H+ [extracellular] + pyridoxine [extracellular] <-> H+ [cytoplasm] + pyridoxine [cytoplasm] | several | - | TPN1 | -
r_1255: S-adenosyl-L-methionine transport | H+ [extracellular] + S-adenosyl-L-methionine [extracellular] -> H+ [cytoplasm] + S-adenosyl-L-methionine [cytoplasm] | several | - | SAM3 | -
r_0059: 3-isopropylmalate 3-methyltransferase | (2R,3S)-3-isopropylmalate + S-adenosyl-L-methionine -> 3-hydroxy-2-isopropyl-4-methoxy-4-oxobutanoate + S-adenosyl-L-homocysteine | cytoplasm | 2.1.1.145 | TMT1 | -
r_0359: diphthine synthase | 2-(3-amino-3-carboxypropyl)-L-histidine + S-adenosyl-L-methionine -> 2-[3-carboxy-3-(methylammonio)propyl]-L-histidine + H+ + S-adenosyl-L-homocysteine | cytoplasm | 2.1.1.314 | DPH5 | -
r_1256: S-adenosyl-L-methionine transport | S-adenosyl-L-methionine [cytoplasm] <-> S-adenosyl-L-methionine [mitochondrion] | several | - | PET8 | -
r_4323: protein N6-(octanoyl)lysine:sulfur sulfurtransferase | 2 S-adenosyl-L-methionine + Protein N6-(octanoyl)lysine + 2 Sulfur donor <-> 2 L-methionine + Protein N6-(lipoyl)lysine + 2 5'-Deoxyadenosine | mitochondrion | 2.8.1.8 | LIP5 | -
r_1935: methionine transport | L-methionine [mitochondrion] -> L-methionine [cytoplasm] | several | - | GNP1 | -
r_4324: octanoyl-[acp]:sulfur sulfurtransferase | octanoyl-ACP + 2 S-adenosyl-L-methionine + 2 Sulfur donor <-> 2 L-methionine + Lipoyl-[acp] + 2 5'-Deoxyadenosine | mitochondrion | 2.8.1.8 | LIP5 | -